L-arginine biosynthesis in Corynebacterium lizhenjunii

Class: Amino-acid biosynthesis. Proteins placed by automatic annotation (unreviewed entries).

Sub-pathway: N(2)-acetyl-L-ornithine from L-glutamate
Step 1 of 4: amino-acid N-acetyltransferase (EC 2.3.1.1); glutamate N-acetyltransferase (EC 2.3.1.35). Genes: argJ (G7Y31_05420, A0A7T0KH82)
  L-glutamate + acetyl-CoA = N-acetyl-L-glutamate + CoA + H(+) [RHEA:24292]
  N(2)-acetyl-L-ornithine + L-glutamate = N-acetyl-L-glutamate + L-ornithine [RHEA:15349]
Step 2 of 4: acetylglutamate kinase (EC 2.7.2.8). Genes: argB (G7Y31_05425, A0A7T0KHD3)
  N-acetyl-L-glutamate + ATP = N-acetyl-L-glutamyl 5-phosphate + ADP [RHEA:14629]
Step 3 of 4: N-acetyl-gamma-glutamyl-phosphate reductase (EC 1.2.1.38). Genes: argC (G7Y31_05415, A0A7T0KG16)
  N-acetyl-L-glutamate 5-semialdehyde + phosphate + NADP(+) = N-acetyl-L-glutamyl 5-phosphate + NADPH + H(+) [RHEA:21588]
Step 4 of 4: acetylornithine transaminase (EC 2.6.1.11). Genes: argD (G7Y31_05430, A0A7T0KGR7)
  N(2)-acetyl-L-ornithine + 2-oxoglutarate = N-acetyl-L-glutamate 5-semialdehyde + L-glutamate [RHEA:18049]

Sub-pathway: carbamoyl phosphate from bicarbonate
Step 1 of 1: carbamoyl-phosphate synthase (glutamine-hydrolyzing) (EC 6.3.5.5). Genes: carA (G7Y31_06260, A0A7T0KCV5)
  hydrogencarbonate + L-glutamine + 2 ATP + H2O = carbamoyl phosphate + L-glutamate + 2 ADP + phosphate + 2 H(+) [RHEA:18633]
  L-glutamine + H2O = L-glutamate + NH4(+) [RHEA:15889]
Step 1 of 1: carbamoyl-phosphate synthase (glutamine-hydrolyzing) (EC 6.3.5.5); carbamoyl-phosphate synthase (ammonia) (EC 6.3.4.16). Genes: carB (G7Y31_06255, A0A7T0KCE6)
  hydrogencarbonate + L-glutamine + 2 ATP + H2O = carbamoyl phosphate + L-glutamate + 2 ADP + phosphate + 2 H(+) [RHEA:18633]
  hydrogencarbonate + NH4(+) + 2 ATP = carbamoyl phosphate + 2 ADP + phosphate + 2 H(+) [RHEA:18029]

Sub-pathway: L-arginine from L-ornithine and carbamoyl phosphate
Step 2 of 3: argininosuccinate synthase (EC 6.3.4.5). Genes: argG (G7Y31_05445, A0A7T0KGG3)
  L-citrulline + L-aspartate + ATP = 2-(N(omega)-L-arginino)succinate + AMP + diphosphate + H(+) [RHEA:10932]
Step 3 of 3: argininosuccinate lyase (EC 4.3.2.1). Genes: argH (G7Y31_05450, A0A7T0PC45)
  2-(N(omega)-L-arginino)succinate = fumarate + L-arginine [RHEA:24020]

Not placed at a step:
Other members. Genes: argR (G7Y31_05440, A0A7T0PAQ6)
